RNA biosynthesis > transcriptional regulation > transcription factor (TCX/CPP)
Marchantia polymorpha, MapMan bin assignment (MapMan store resource 538)

Identifier: 15.5.9
Parent bin: RNA biosynthesis > transcriptional regulation

Genes assigned to this bin (2):
- mapoly0038s0096
- mapoly0023s0118
